A KEGG organism pathway
Organism: Secundilactobacillus paracollinoides (Prokaryotes > Bacteria > Bacilli > Secundilactobacillus)
The steps and any description are KEGG's general ones. This genome's genes are matched to them by orthology.

Reactions
* UDP-N-acetyl-alpha-D-glucosamine => UDP-N-acetyl-3-(1-carboxyvinyl)-D-glucosamine. Phosphoenolpyruvate + UDP-N-acetyl-alpha-D-glucosamine <=> UDP-N-acetyl-3-(1-carboxyvinyl)-D-glucosamine + Orthophosphate (R00660, EC 2.5.1.7). Catalysed by UDP-N-acetylglucosamine 1-carboxyvinyltransferase: AYR62_02345, AYR62_03860.
* UDP-N-acetyl-3-(1-carboxyvinyl)-D-glucosamine => UDP-N-acetylmuramate. UDP-N-acetylmuramate + NAD+ <=> UDP-N-acetyl-3-(1-carboxyvinyl)-D-glucosamine + NADH + H+ (R03191, EC 1.3.1.98). Catalysed by UDP-N-acetylmuramate dehydrogenase: murB (AYR62_03520).
* UDP-N-acetylmuramate => UDP-N-acetylmuramoyl-L-alanine. ATP + UDP-N-acetylmuramate + L-Alanine <=> ADP + Orthophosphate + UDP-N-acetylmuramoyl-L-alanine (R03193, EC 6.3.2.8). Catalysed by UDP-N-acetylmuramate--alanine ligase: AYR62_07180.
* UDP-N-acetylmuramoyl-L-alanine => UDP-N-acetylmuramoyl-L-alanyl-D-glutamate. ATP + UDP-N-acetylmuramoyl-L-alanine + D-Glutamate <=> ADP + Orthophosphate + UDP-N-acetylmuramoyl-L-alanyl-D-glutamate (R02783, EC 6.3.2.9). Catalysed by UDP-N-acetylmuramoylalanine--D-glutamate ligase: murD (AYR62_04385).
* UDP-N-acetylmuramoyl-L-alanyl-gamma-D-glutamyl-L-lysine + D-Alanyl-D-alanine => UDPMurNAc(oyl-L-Ala-D-gamma-Glu-L-Lys-D-Ala-D-Ala). ATP + UDP-N-acetylmuramoyl-L-alanyl-gamma-D-glutamyl-L-lysine + D-Alanyl-D-alanine <=> ADP + Orthophosphate + UDPMurNAc(oyl-L-Ala-D-gamma-Glu-L-Lys-D-Ala-D-Ala) (R04573, EC 6.3.2.10). Catalysed by UDP-N-acetylmuramoyl-tripeptide--D-alanyl-D-alanine ligase: AYR62_02370.
* UDPMurNAc(oyl-L-Ala-D-gamma-Glu-L-Lys-D-Ala-D-Ala) + di-trans,poly-cis-Undecaprenyl phosphate => MurAc(oyl-L-Ala-D-gamma-Glu-L-Lys-D-Ala-D-Ala)-diphospho-undecaprenol. UDPMurNAc(oyl-L-Ala-D-gamma-Glu-L-Lys-D-Ala-D-Ala) + di-trans,poly-cis-Undecaprenyl phosphate <=> UMP + MurAc(oyl-L-Ala-D-gamma-Glu-L-Lys-D-Ala-D-Ala)-diphospho-undecaprenol (R05629, EC 2.7.8.13). Catalysed by phospho-N-acetylmuramoyl-pentapeptide-transferase: AYR62_04380.
* MurAc(oyl-L-Ala-D-gamma-Glu-L-Lys-D-Ala-D-Ala)-diphospho-undecaprenol => Undecaprenyl-diphospho-N-acetylmuramoyl-(N-acetylglucosamine)-L-alanyl-gamma-D-glutamyl-L-lysyl-D-alanyl-D-alanine. MurAc(oyl-L-Ala-D-gamma-Glu-L-Lys-D-Ala-D-Ala)-diphospho-undecaprenol + UDP-N-acetyl-alpha-D-glucosamine <=> Undecaprenyl-diphospho-N-acetylmuramoyl-(N-acetylglucosamine)-L-alanyl-gamma-D-glutamyl-L-lysyl-D-alanyl-D-alanine + UDP (R05662, EC 2.4.1.227). Catalysed by UDP-N-acetylglucosamine--N-acetylmuramyl-(pentapeptide) pyrophosphoryl-undecaprenol N-acetylglucosamine transferase: AYR62_04390.
* Undecaprenyl-diphospho-N-acetylmuramoyl-(N-acetylglucosamine)-L-alanyl-gamma-D-glutamyl-L-lysyl-D-alanyl-D-alanine => Undecaprenyl-diphospho-N-acetylmuramoyl-(N-acetylglucosamine)-L-alanyl-D-isoglutaminyl-L-lysyl-D-alanyl-D-alanine. ATP + Undecaprenyl-diphospho-N-acetylmuramoyl-(N-acetylglucosamine)-L-alanyl-gamma-D-glutamyl-L-lysyl-D-alanyl-D-alanine + Ammonia <=> ADP + Orthophosphate + Undecaprenyl-diphospho-N-acetylmuramoyl-(N-acetylglucosamine)-L-alanyl-D-isoglutaminyl-L-lysyl-D-alanyl-D-alanine (R05030, EC 6.3.5.13). Catalysed by lipid II isoglutaminyl synthase (glutamine-hydrolysing): AYR62_03775; lipid II isoglutaminyl synthase (glutamine-hydrolysing): AYR62_03780.
* UDP-N-acetylmuramoyl-L-alanyl-D-glutamate => UDP-N-acetylmuramoyl-L-alanyl-gamma-D-glutamyl-meso-2,6-diaminopimelate. ATP + UDP-N-acetylmuramoyl-L-alanyl-D-glutamate + meso-2,6-Diaminoheptanedioate <=> ADP + Orthophosphate + UDP-N-acetylmuramoyl-L-alanyl-gamma-D-glutamyl-meso-2,6-diaminopimelate (R02788, EC 6.3.2.13). Catalysed by UDP-N-acetylmuramoyl-L-alanyl-D-glutamate--2,6-diaminopimelate ligase: AYR62_07305.
* UDP-N-acetylmuramoyl-L-alanyl-gamma-D-glutamyl-meso-2,6-diaminopimelate + D-Alanyl-D-alanine => UDP-N-acetylmuramoyl-L-alanyl-D-glutamyl-6-carboxy-L-lysyl-D-alanyl-D-alanine. ATP + UDP-N-acetylmuramoyl-L-alanyl-gamma-D-glutamyl-meso-2,6-diaminopimelate + D-Alanyl-D-alanine <=> ADP + Orthophosphate + UDP-N-acetylmuramoyl-L-alanyl-D-glutamyl-6-carboxy-L-lysyl-D-alanyl-D-alanine (R04617, EC 6.3.2.10). Catalysed by UDP-N-acetylmuramoyl-tripeptide--D-alanyl-D-alanine ligase: AYR62_02370.
* UDP-N-acetylmuramoyl-L-alanyl-D-glutamyl-6-carboxy-L-lysyl-D-alanyl-D-alanine + di-trans,poly-cis-Undecaprenyl phosphate => Undecaprenyl-diphospho-N-acetylmuramoyl-L-alanyl-D-glutamyl-meso-2,6-diaminopimeloyl-D-alanyl-D-alanine. UDP-N-acetylmuramoyl-L-alanyl-D-glutamyl-6-carboxy-L-lysyl-D-alanyl-D-alanine + di-trans,poly-cis-Undecaprenyl phosphate <=> UMP + Undecaprenyl-diphospho-N-acetylmuramoyl-L-alanyl-D-glutamyl-meso-2,6-diaminopimeloyl-D-alanyl-D-alanine (R05630, EC 2.7.8.13). Catalysed by phospho-N-acetylmuramoyl-pentapeptide-transferase: AYR62_04380.
* Undecaprenyl-diphospho-N-acetylmuramoyl-L-alanyl-D-glutamyl-meso-2,6-diaminopimeloyl-D-alanyl-D-alanine => Undecaprenyl-diphospho-N-acetylmuramoyl-(N-acetylglucosamine)-L-alanyl-D-glutamyl-meso-2,6-diaminopimeloyl-D-alanyl-D-alanine. Undecaprenyl-diphospho-N-acetylmuramoyl-L-alanyl-D-glutamyl-meso-2,6-diaminopimeloyl-D-alanyl-D-alanine + UDP-N-acetyl-alpha-D-glucosamine <=> Undecaprenyl-diphospho-N-acetylmuramoyl-(N-acetylglucosamine)-L-alanyl-D-glutamyl-meso-2,6-diaminopimeloyl-D-alanyl-D-alanine + UDP (R05032, EC 2.4.1.227). Catalysed by UDP-N-acetylglucosamine--N-acetylmuramyl-(pentapeptide) pyrophosphoryl-undecaprenol N-acetylglucosamine transferase: AYR62_04390.
* UDP-N-acetyl-3-(1-carboxyvinyl)-D-glucosamine => UDP-N-acetylmuramate. UDP-N-acetylmuramate + NADP+ <=> UDP-N-acetyl-3-(1-carboxyvinyl)-D-glucosamine + NADPH + H+ (R03192, EC 1.3.1.98). Catalysed by UDP-N-acetylmuramate dehydrogenase: murB.
* D-Alanine <=> D-Alanyl-D-alanine. ATP + 2 D-Alanine <=> ADP + Orthophosphate + D-Alanyl-D-alanine (R01150, EC 6.3.2.4). Catalysed by D-alanine-D-alanine ligase: AYR62_03220.
* di-trans,poly-cis-Undecaprenol => di-trans,poly-cis-Undecaprenyl phosphate. ATP + di-trans,poly-cis-Undecaprenol <=> ADP + di-trans,poly-cis-Undecaprenyl phosphate (R05626, EC 2.7.1.66). Catalysed by undecaprenol kinase: AYR62_05245.
* trans,trans-Farnesyl diphosphate => di-trans,poly-cis-Undecaprenyl diphosphate. trans,trans-Farnesyl diphosphate + 8 Isopentenyl diphosphate <=> di-trans,poly-cis-Undecaprenyl diphosphate + 8 Diphosphate (R06447, EC 2.5.1.31). Catalysed by undecaprenyl diphosphate synthase: AYR62_04955.
* di-trans,poly-cis-Undecaprenyl diphosphate => di-trans,poly-cis-Undecaprenyl phosphate. di-trans,poly-cis-Undecaprenyl diphosphate + H2O <=> di-trans,poly-cis-Undecaprenyl phosphate + Orthophosphate (R05627, EC 3.6.1.27). Catalysed by undecaprenyl-diphosphatase: AYR62_01870.

Other genes on the map
* AYR62_06515: carboxypeptidase [K05366; EC 2.4.99.28, 3.4.16.4]
* AYR62_07260: penicillin-binding protein [K12555; EC 2.4.99.28, 3.4.16.4]
* AYR62_04375: penicillin-binding protein [K08724]
* AYR62_06990: penicillin-binding protein [K21465]
* AYR62_01350: D-alanyl-D-alanine carboxypeptidase [K07258; EC 3.4.16.4]
* AYR62_14225: hypothetical protein [K07258; EC 3.4.16.4]
* AYR62_03635: D-alanyl-D-alanine carboxypeptidase [K07258; EC 3.4.16.4]

Name of this pathway: Peptidoglycan biosynthesis - Secundilactobacillus paracollinoides
KEGG pathway lpd00550
Class: Metabolism > Glycan biosynthesis and metabolism

Peptidoglycan is a macromolecule made of long aminosugar strands cross-linked by short peptides. It forms the cell wall in bacteria surrounding the cytoplasmic membrane. The glycan strands are typically comprised of repeating N-acetylglucosamine (GlcNAc) and N-acetylmuramic acid (MurNAc) disaccharides. Each MurNAc is linked to a peptide of three to five amino acid residues. Disaccharide subunits are first assembled on the cytoplasmic side of the bacterial membrane on a polyisoprenoid anchor (lipid I and II). Polymerization of disaccharide subunits by transglycosylases and cross-linking of glycan strands by transpeptidases occur on the other side of the membrane. Bacterial cell wall biosynthesis inhibitors form a major class of antibiotics.
